Protein ubiquitination in Cryptococcus neoformans H99

Class: Protein modification. Proteins placed by automatic annotation (unreviewed entries).

Other members. Genes: CNAG_00136 (J9VE11), CNAG_00855 (J9VHX7), CNAG_03823 (J9VL39), CNAG_00829 (J9VMR1), CNAG_02172 (J9VN21), CNAG_05195 (J9VRZ4), CNAG_02216 (J9VSK6), CNAG_07769 (J9VUQ8), CNAG_04303 (J9VWQ3), CNAG_05355 (J9VZ98), CNAG_01733 (J9W1J2), CNAG_05469 (J9W1P3)
